MapMan bin: RNA processing > RNA modification > mRNA methylation > adenosine N6-methylation > adenosine N6-methyltransferase complex > regulatory component VIR
Species: Glycine max
Database: MapMan bin assignment (MapMan store resource 533)
Identifier: 16.2.5.1.1.4
Parent bin: RNA processing > RNA modification > mRNA methylation > adenosine N6-methylation > adenosine N6-methyltransferase complex

Genes assigned to this bin (2):
- LOC100787719 (protein virilizer homolog)
- LOC100793152 (protein virilizer homolog)
